A KEGG organism pathway
Organism: Xenorhabdus sp. TH1 (Prokaryotes > Bacteria > Enterobacteria > Xenorhabdus)
Derived from the reference map by orthology, which does not show that the pathway is active here.
Only part of this genome's gene assignments is listed here.

[Reaction sequence 1]
1) L-Glutamate => gamma-L-Glutamyl-L-cysteine. ATP + L-Glutamate + L-Cysteine <=> ADP + Orthophosphate + gamma-L-Glutamyl-L-cysteine (R00894, EC 6.3.2.2). Catalysed by glutamate---cysteine ligase: gshA (WDV74_11800).
2) gamma-L-Glutamyl-L-cysteine => Glutathione. ATP + gamma-L-Glutamyl-L-cysteine + Glycine <=> ADP + Orthophosphate + Glutathione (R00497, EC 6.3.2.3). Catalysed by glutathione synthase: gshB (WDV74_12150).

[Further reactions]
  5-Oxoproline => L-Glutamate. ATP + 5-Oxoproline + 2 H2O <=> ADP + Orthophosphate + L-Glutamate (R00251, EC 3.5.2.9). Catalysed by 5-oxoprolinase (ATP-hydrolysing) subunit A: WDV74_01465.
  NADPH + Glutathione disulfide => NADP+ + Glutathione. 2 Glutathione + NADP+ <=> Glutathione disulfide + NADPH + H+ (R00115, EC 1.8.1.7). Catalysed by glutathione reductase (NADPH): gorA (WDV74_01020).
  Glutathione => Cys-Gly + L-Glutamate. Glutathione + H2O <=> Cys-Gly + L-Glutamate (R00494, EC 3.4.19.13). Catalysed by gamma-glutamyltranspeptidase / glutathione hydrolase: ggt (WDV74_13410).
  Cys-Gly => Glycine + L-Cysteine. Cys-Gly + H2O <=> L-Cysteine + Glycine (R00899, EC 3.4.11.1, 3.4.11.2, 3.4.11.23, 3.4.13.-). Catalysed by leucyl aminopeptidase: pepA (WDV74_14675); aminopeptidase N: pepN (WDV74_10470); dipeptidase D: pepD (WDV74_11885); PepB aminopeptidase: pepB (WDV74_04800).
  Glutathione + L-Amino acid => (5-L-Glutamyl)-L-amino acid + Cys-Gly. Glutathione + L-Amino acid <=> Cys-Gly + (5-L-Glutamyl)-L-amino acid (R01262, EC 2.3.2.2). Catalysed by gamma-glutamyltranspeptidase / glutathione hydrolase: ggt.
  R-S-Glutathione => R-S-Cysteinylglycine + L-Glutamate. R-S-Glutathione + H2O <=> R-S-Cysteinylglycine + L-Glutamate (R03916, EC 2.3.2.2). Catalysed by gamma-glutamyltranspeptidase / glutathione hydrolase: ggt.
  R-S-Cysteinylglycine => S-Substituted L-cysteine + Glycine. R-S-Cysteinylglycine + H2O <=> S-Substituted L-cysteine + Glycine (R04951, EC 3.4.11.1, 3.4.11.2, 3.4.11.23, 3.4.13.-). Catalysed by leucyl aminopeptidase: pepA; aminopeptidase N: pepN; dipeptidase D: pepD; PepB aminopeptidase: pepB.
  NADP+ => NADPH. Isocitrate + NADP+ <=> 2-Oxoglutarate + CO2 + NADPH + H+ (R00267, EC 1.1.1.42). Catalysed by isocitrate dehydrogenase: icd (WDV74_06210).
  NADP+ => NADPH. 6-Phospho-D-gluconate + NADP+ <=> D-Ribulose 5-phosphate + CO2 + NADPH + H+ (R01528, EC 1.1.1.44). Catalysed by 6-phosphogluconate dehydrogenase: gndA (WDV74_10835).
  NADP+ => NADPH. beta-D-Glucose 6-phosphate + NADP+ <=> D-Glucono-1,5-lactone 6-phosphate + NADPH + H+ (R02736, EC 1.1.1.363, 1.1.1.49). Catalysed by glucose-6-phosphate 1-dehydrogenase: zwf (WDV74_08430).

Name of this pathway: Glutathione metabolism - Xenorhabdus sp. TH1
KEGG pathway xet00480
Class: Metabolism > Metabolism of other amino acids

[Modules complete in this genome]
  Glutathione biosynthesis, glutamate => glutathione (M00118)
